Organism: Aspergillus novoparasiticus. Proteins placed by automatic annotation (unreviewed entries).

Sub-pathway: L-glutamate 5-semialdehyde from L-glutamate
Step 2 of 2: glutamate-5-semialdehyde dehydrogenase (EC 1.2.1.41). Genes: BDV33DRAFT_180869 (A0A5N6EEC5)
  L-glutamate 5-semialdehyde + phosphate + NADP(+) = L-glutamyl 5-phosphate + NADPH + H(+) [RHEA:19541]

Sub-pathway: L-glutamate 5-semialdehyde from L-ornithine
Step 1 of 1: ornithine aminotransferase (EC 2.6.1.13). Genes: BDV33DRAFT_232567 (A0A5N6EJC7), BDV33DRAFT_232585 (A0A5N6EKH4), BDV33DRAFT_167512 (A0A5N6F1M5)
  a 2-oxocarboxylate + L-ornithine = L-glutamate 5-semialdehyde + an L-alpha-amino acid [RHEA:13877]

Sub-pathway: L-proline from L-glutamate 5-semialdehyde
Step 1 of 1: pyrroline-5-carboxylate reductase (EC 1.5.1.2). Genes: BDV33DRAFT_61084 (A0A5N6EY18)
  L-proline + NADP(+) = (S)-1-pyrroline-5-carboxylate + NADPH + 2 H(+) [RHEA:14109]

Pathway: L-proline biosynthesis (amino-acid biosynthesis) in Aspergillus novoparasiticus.
